XMP biosynthesis via de novo pathway in Listeria booriae

Class: Purine metabolism. Proteins placed by automatic annotation (unreviewed entries).

Sub-pathway: XMP from IMP
Step 1 of 1: IMP dehydrogenase (EC 1.1.1.205). Genes: guaB (EP57_05135, A0A099WE89)
  IMP + NAD(+) + H2O = XMP + NADH + H(+) [RHEA:11708]
